Malonyl-CoA biosynthesis in Reinekea marinisedimentorum

Class: Lipid metabolism. Proteins placed by automatic annotation (unreviewed entries).

Sub-pathway: malonyl-CoA from acetyl-CoA
Step 1 of 1: biotin carboxylase (EC 6.3.4.14). Genes: BCF53_105167 (A0A4R3I8V2)
  N(6)-biotinyl-L-lysyl-[protein] + hydrogencarbonate + ATP = N(6)-carboxybiotinyl-L-lysyl-[protein] + ADP + phosphate + H(+) [RHEA:13501]
Step 1 of 1: acetyl-CoA carboxytransferase (EC 2.1.3.15). Genes: accA (BCF53_10880, A0A4R3I600), accD (BCF53_106175, A0A4R3I839)
  N(6)-carboxybiotinyl-L-lysyl-[protein] + acetyl-CoA = N(6)-biotinyl-L-lysyl-[protein] + malonyl-CoA [RHEA:54728]
